A KEGG organism pathway
Organism: Modestobacter sp. L9-4 (Prokaryotes > Bacteria > Actinomycetota > Modestobacter)
Projected from a reference pathway through KEGG orthologs, so not all of it need apply to this organism.
Only part of this genome's gene assignments is listed here.

Genes
  KUM42_03425: DUF1211 domain-containing protein [K24915]

This pathway is Lysosome - Modestobacter sp. L9-4.
KEGG pathway mom04142
Class: Cellular Processes > Transport and catabolism

Lysosomes are membrane-delimited organelles in animal cells serving as the cell's main digestive compartment to which all sorts of macromolecules are delivered for degradation. They contain more than 40 hydrolases in an acidic environment (pH of about 5). After synthesis in the ER, lysosomal enzymes are decorated with mannose-6-phosphate residues, which are recognized by mannose-6-phosphate receptors in the trans-Golgi network. They are packaged into clathrin-coated vesicles and are transported to late endosomes. Substances for digestion are acquired by the lysosomes via a series of processes including endocytosis, phagocytosis, and autophagy.
